Organism: Amborella trichopoda
Source: MapMan bin assignment (PLAZA 5.0)

D-galactokinase (1):
ATR0693G053

MapMan bin: Carbohydrate metabolism > galactose metabolism
Identifier: 3.7
Parent bin: Carbohydrate metabolism
Child terms with annotated genes: Carbohydrate metabolism > galactose metabolism > D-galactokinase (1)
